Organism: Sulfuritortus calidifontis. Proteins placed by automatic annotation (unreviewed entries).

Sub-pathway: L-serine from 3-phospho-D-glycerate
Step 1 of 3: phosphoglycerate dehydrogenase (EC 1.1.1.95); 2-oxoglutarate reductase (EC 1.1.1.399). Genes: EDC61_11333 (A0A4R3JTT4)
  (2R)-3-phosphoglycerate + NAD(+) = 3-phosphooxypyruvate + NADH + H(+) [RHEA:12641]
  (R)-2-hydroxyglutarate + NAD(+) = 2-oxoglutarate + NADH + H(+) [RHEA:49612]
Step 2 of 3: phosphoserine transaminase (EC 2.6.1.52). Genes: serC (EDC61_11334, A0A4R3JVT6)
  O-phospho-L-serine + 2-oxoglutarate = 3-phosphooxypyruvate + L-glutamate [RHEA:14329]
  4-(phosphooxy)-L-threonine + 2-oxoglutarate = (R)-3-hydroxy-2-oxo-4-phosphooxybutanoate + L-glutamate [RHEA:16573]

Pathway: L-serine biosynthesis (amino-acid biosynthesis) in Sulfuritortus calidifontis.
